Arginine and proline metabolism in Mycobacterium rhodesiae NBB3
Subsystem of EMBL GEMs Mycobacterium rhodesiae NBB3, a genome-scale metabolic model of Mycobacterium rhodesiae NBB3. It holds 26 reactions and 31 genes.
The model file names no subsystems; reactions are grouped by the subsystem or pathway that their identifiers have in BiGG, VMH, KEGG or MetaCyc, so a group may be only a fragment of its pathway.

reaction | equation | compartment | EC | gene rule | PMID
Acetylornithine deacetylase | N2-Acetyl-L-ornithine + H2O => Acetate + Ornithine | cytosol | 3.5.1.16 | WP_014213360.1 | -
Ornithine carbamoyltransferase | Carbamoyl phosphate + Ornithine <=> L-Citrulline + H+ + Phosphate | cytosol | 2.1.3.3 | WP_014212895.1 | -
Argininosuccinate synthase | L-Aspartate + ATP + L-Citrulline => AMP + N(omega)-(L-Arginino)succinate + H+ + Diphosphate | cytosol | 6.3.4.5 | WP_006247535.1 or WP_014212897.1 | -
Argininosuccinate lyase | N(omega)-(L-Arginino)succinate <=> L-Arginine + Fumarate | cytosol | 4.3.2.1 | WP_006247535.1 or WP_014212898.1 | -
Arginine decarboxylase | L-Arginine + H+ => Agmatine + CO2 | cytosol | 4.1.1.19 | WP_014211709.1 | -
Agmatinase | Agmatine + H2O => Putrescine + Urea | cytosol | 3.5.3.11 | WP_014209598.1 or WP_085975873.1 | -
Putrescine Transaminase | 2-Oxoglutarate + Putrescine => 4-Aminobutanal + L-Glutamate | cytosol | 2.6.1.82 | - | -
Aminobutyraldehyde dehydrogenase | 4-Aminobutanal + H2O + Nicotinamide adenine dinucleotide => 4-Aminobutanoate + 2 H+ + Nicotinamide adenine dinucleotide - reduced | cytosol | 1.2.1.3 | WP_014211345.1 or WP_014213682.1 | -
4-aminobutyrate transaminase | 4-Aminobutanoate + 2-Oxoglutarate => L-Glutamate + Succinic semialdehyde | cytosol | 2.6.1.19 | WP_014208919.1 or WP_014212407.1 or WP_014213681.1 | -
N-acetylglutamate synthase | Acetyl-CoA + L-Glutamate => N-Acetyl-L-glutamate + Coenzyme A + H+ | cytosol | 2.3.1.1 | WP_014209045.1 or WP_014212892.1 or WP_085975962.1 | -
Acetylglutamate kinase | N-Acetyl-L-glutamate + ATP => N-Acetyl-L-glutamyl 5-phosphate + ADP | cytosol | 2.7.2.8 | WP_014212893.1 | -
N-acetyl-g-glutamyl-phosphate reductase | N-Acetyl-L-glutamate 5-semialdehyde + Nicotinamide adenine dinucleotide phosphate + Phosphate <=> N-Acetyl-L-glutamyl 5-phosphate + H+ + Nicotinamide adenine dinucleotide phosphate - reduced | cytosol | 1.2.1.38 | WP_014212891.1 | -
Acetylornithine transaminase | N2-Acetyl-L-ornithine + 2-Oxoglutarate <=> N-Acetyl-L-glutamate 5-semialdehyde + L-Glutamate | cytosol | 2.6.1.11 | WP_014212894.1 | -
N-acetylornithine deacetylase | N-Acetyl-L-glutamate 5-semialdehyde + H2O => Acetate + L-Glutamate 5-semialdehyde | cytosol | - | WP_014213360.1 | -
L-glutamate 5-semialdehyde dehydratase (spontaneous) | L-Glutamate 5-semialdehyde => 1-Pyrroline-5-carboxylate + H+ + H2O | cytosol | - | none (spontaneous) | -
1-pyrroline-5-carboxylate dehydrogenase | 1-Pyrroline-5-carboxylate + 2 H2O + Nicotinamide adenine dinucleotide => L-Glutamate + H+ + Nicotinamide adenine dinucleotide - reduced | cytosol | 1.5.1.12 | WP_014211936.1 | -
Glutamate 5-kinase | ATP + L-Glutamate => ADP + L-Glutamate 5-phosphate | cytosol | 2.7.2.11 | WP_085975866.1 | -
Glutamate-5-semialdehyde dehydrogenase | L-Glutamate 5-phosphate + H+ + Nicotinamide adenine dinucleotide phosphate - reduced => L-Glutamate 5-semialdehyde + Nicotinamide adenine dinucleotide phosphate + Phosphate | cytosol | 1.2.1.41 | WP_014212479.1 | -
Glutamate 5 semialdehyde dehydrogenase | L-Glutamate 5-phosphate + H+ + Nicotinamide adenine dinucleotide - reduced => L-Glutamate 5-semialdehyde + Nicotinamide adenine dinucleotide + Phosphate | cytosol | 1.2.1.41 | WP_014212479.1 | -
Pyrroline-5-carboxylate reductase | 1-Pyrroline-5-carboxylate + 2 H+ + Nicotinamide adenine dinucleotide phosphate - reduced => Nicotinamide adenine dinucleotide phosphate + L-Proline | cytosol | 1.5.1.2 | WP_014209551.1 | -
Proline dehydrogenase | Flavin adenine dinucleotide oxidized + L-Proline => 1-Pyrroline-5-carboxylate + Flavin adenine dinucleotide reduced + H+ | cytosol | 1.5.99.8 | WP_014211937.1 | -
Pyrroline-5-carboxylate reductase(nadh) | 1-Pyrroline-5-carboxylate + 2 H+ + Nicotinamide adenine dinucleotide - reduced => Nicotinamide adenine dinucleotide + L-Proline | cytosol | 1.5.99.8 | WP_014209551.1 | -
Succinate-semialdehyde dehydrogenase (NAD) | H2O + Nicotinamide adenine dinucleotide + Succinic semialdehyde => 2 H+ + Nicotinamide adenine dinucleotide - reduced + Succinate | cytosol | 1.2.1.24 | WP_014208585.1 or WP_014211450.1 or WP_014212212.1 | -
Succinate-semialdehyde dehydrogenase (NADP) | H2O + Nicotinamide adenine dinucleotide phosphate + Succinic semialdehyde => 2 H+ + Nicotinamide adenine dinucleotide phosphate - reduced + Succinate | cytosol | 1.2.1.79 | WP_014208585.1 or WP_014209631.1 or WP_014211114.1 or WP_014211450.1 | -
Ornithine transaminase | 2-Oxoglutarate + Ornithine => L-Glutamate + L-Glutamate 5-semialdehyde | cytosol | 2.6.1.13 | WP_085975839.1 | -
Carbamoyl-phosphate synthase (glutamine-hydrolysing) | 2 ATP + L-Glutamine + H2O + Bicarbonate => 2 ADP + Carbamoyl phosphate + L-Glutamate + 2 H+ + Phosphate | cytosol | 6.3.5.5 | WP_041302603.1 | -